Glutamine biosynthesis I

Organism: Capsicum annuum
Source: Plant Reactome R-CAN-1119293; GO: L-glutamine biosynthetic process (GO:1901704)

Inferred computationally, by protein orthology, from the curated rice pathway; names of forms and residue numbers follow that pathway's proteins.

Part of: Amino acid biosynthesis

Steps (the source gives no order):

Step 1: Formation of L-Gln from L-Glu in cytosol
Equation: NH3 + ATP + L-Glu => ADP + L-Gln + Pi
Takes place in: cytosol
Catalyst: Homologues of glutamate-ammonia ligase, glutamine synthetase activity (EC 6.3.1.2)
Where:
  L-Glu = L-glutamate(1-)
  L-Gln = L-glutamine zwitterion
  Homologues of glutamate-ammonia ligase = any of LOC107870519, LOC107870965, T459_13782
Leads on, in another pathway, to: glutamate synthesis (NADH dependent) plastidic (in Glutamate biosynthesis IV)

Step 2: Formation of L-Gln from L-Glu in plastid
Equation: ATP + L-Glu + NH3 => ADP + L-Gln + Pi
Takes place in: plastid stroma
Catalyst: LOC107841845, glutamine synthetase activity (EC 6.3.1.2)
Leads on, in another pathway, to: Conversion of L-Gln to L-Glu catalyzed by NADH-GOGAT (in Ammonia assimilation cycle)

Members (4): LOC107841845, LOC107870519, LOC107870965, T459_13782